Valine, leucine and isoleucine biosynthesis - Nocardia gipuzkoensis
KEGG pathway ngp00290
Organism: Nocardia gipuzkoensis (Prokaryotes > Bacteria > Actinomycetota > Nocardia)
Derived from the reference map by orthology, which does not show that the pathway is active here.
Only part of this genome's gene assignments is listed here.
Class: Metabolism > Amino acid metabolism

Valine/isoleucine biosynthesis, pyruvate => valine / 2-oxobutanoate => isoleucine (module M00019, complete in this genome)
Step 1: Pyruvate => (S)-2-Acetolactate. (S)-2-Acetolactate + CO2 <=> 2 Pyruvate (R00226, EC 2.2.1.6). Catalysed by acetolactate synthase I/II/III large subunit: LTT66_10875, LTT66_22650, LTT66_27605; acetolactate synthase I/III small subunit: ilvN (LTT66_22655).
Step 2: (S)-2-Acetolactate <=> 3-Hydroxy-3-methyl-2-oxobutanoic acid (R05071, EC 1.1.1.86). Catalysed by ketol-acid reductoisomerase: ilvC (LTT66_22660).
Step 3: 3-Hydroxy-3-methyl-2-oxobutanoic acid <=> (R)-2,3-Dihydroxy-3-methylbutanoate. (R)-2,3-Dihydroxy-3-methylbutanoate + NADP+ <=> 3-Hydroxy-3-methyl-2-oxobutanoic acid + NADPH + H+ (R04440, EC 1.1.1.86). Catalysed by ketol-acid reductoisomerase: ilvC.
Alternative to steps 2-3: (S)-2-Acetolactate => (R)-2,3-Dihydroxy-3-methylbutanoate. (R)-2,3-Dihydroxy-3-methylbutanoate + NADP+ <=> (S)-2-Acetolactate + NADPH + H+ (R04439, EC 1.1.1.86). Catalysed by ketol-acid reductoisomerase: ilvC.
Step 4: (R)-2,3-Dihydroxy-3-methylbutanoate => 3-Methyl-2-oxobutanoic acid. (R)-2,3-Dihydroxy-3-methylbutanoate <=> 3-Methyl-2-oxobutanoic acid + H2O (R04441, EC 4.2.1.9). Catalysed by dihydroxy-acid dehydratase: ilvD (LTT66_05390), ilvD (LTT66_22640).
Step 5: 3-Methyl-2-oxobutanoic acid => L-Valine. L-Valine + 2-Oxoglutarate <=> 3-Methyl-2-oxobutanoic acid + L-Glutamate (R01214, EC 2.6.1.42). Catalysed by branched-chain amino acid aminotransferase: LTT66_02855, LTT66_14325.
Step 6: New starting compound: 2-Oxobutanoate => (S)-2-Aceto-2-hydroxybutanoate. Pyruvate + 2-Oxobutanoate <=> (S)-2-Aceto-2-hydroxybutanoate + CO2 (R08648, EC 2.2.1.6). Catalysed by acetolactate synthase I/II/III large subunit: LTT66_10875, LTT66_22650, LTT66_27605; acetolactate synthase I/III small subunit: ilvN.
Step 7: (S)-2-Aceto-2-hydroxybutanoate <=> (R)-3-Hydroxy-3-methyl-2-oxopentanoate (R05069, EC 1.1.1.86). Catalysed by ketol-acid reductoisomerase: ilvC.
Step 8: (R)-3-Hydroxy-3-methyl-2-oxopentanoate <=> (R)-2,3-Dihydroxy-3-methylpentanoate. (R)-2,3-Dihydroxy-3-methylpentanoate + NADP+ <=> (R)-3-Hydroxy-3-methyl-2-oxopentanoate + NADPH + H+ (R05068, EC 1.1.1.86). Catalysed by ketol-acid reductoisomerase: ilvC.
Step 9: (R)-2,3-Dihydroxy-3-methylpentanoate => (S)-3-Methyl-2-oxopentanoic acid. (R)-2,3-Dihydroxy-3-methylpentanoate <=> (S)-3-Methyl-2-oxopentanoic acid + H2O (R05070, EC 4.2.1.9). Catalysed by dihydroxy-acid dehydratase: ilvD.
Step 10: (S)-3-Methyl-2-oxopentanoic acid => L-Isoleucine. L-Isoleucine + 2-Oxoglutarate <=> (S)-3-Methyl-2-oxopentanoic acid + L-Glutamate (R02199, EC 2.6.1.42). Catalysed by branched-chain amino acid aminotransferase: LTT66_02855, LTT66_14325.

Leucine biosynthesis, 2-oxoisovalerate => 2-oxoisocaproate (module M00432, complete in this genome)
Step 1: 3-Methyl-2-oxobutanoic acid + Acetyl-CoA => alpha-Isopropylmalate. alpha-Isopropylmalate + CoA <=> Acetyl-CoA + 3-Methyl-2-oxobutanoic acid + H2O (R01213, EC 2.3.3.13). Catalysed by 2-isopropylmalate synthase: leuA (LTT66_14245), LTT66_36235.
Step 2: alpha-Isopropylmalate <=> (2R,3S)-3-Isopropylmalate. alpha-Isopropylmalate <=> 2-Isopropylmaleate + H2O (R03968, EC 4.2.1.33). Catalysed by 3-isopropylmalate/(R)-2-methylmalate dehydratase large subunit: leuC (LTT66_22895); 3-isopropylmalate/(R)-2-methylmalate dehydratase small subunit: leuD (LTT66_22900). Then: (2R,3S)-3-Isopropylmalate <=> 2-Isopropylmaleate + H2O (R04001, EC 4.2.1.33). Catalysed by 3-isopropylmalate/(R)-2-methylmalate dehydratase large subunit: leuC; 3-isopropylmalate/(R)-2-methylmalate dehydratase small subunit: leuD.
Step 3: (2R,3S)-3-Isopropylmalate => 4-Methyl-2-oxopentanoate. (2R,3S)-3-Isopropylmalate + NAD+ <=> (2S)-2-Isopropyl-3-oxosuccinate + NADH + H+ (R04426, EC 1.1.1.85). Catalysed by 3-isopropylmalate dehydrogenase: LTT66_01710, LTT66_22850. Then: 4-Methyl-2-oxopentanoate + CO2 <=> (2S)-2-Isopropyl-3-oxosuccinate (R01652). Non-enzymatic.

Isoleucine biosynthesis, pyruvate => 2-oxobutanoate (module M00535, partly present)
Step 1: Pyruvate => (R)-2-Methylmalate. Reaction R07399.
Step 2: (R)-2-Methylmalate => 2-Methylmaleate. (R)-2-Methylmalate <=> 2-Methylmaleate + H2O (R03896, EC 4.2.1.35). Catalysed by 3-isopropylmalate/(R)-2-methylmalate dehydratase large subunit: leuC; 3-isopropylmalate/(R)-2-methylmalate dehydratase small subunit: leuD.
Step 3: 2-Methylmaleate => D-erythro-3-Methylmalate. 2-Methylmaleate + H2O <=> D-erythro-3-Methylmalate (R03898, EC 4.2.1.35). Catalysed by 3-isopropylmalate/(R)-2-methylmalate dehydratase large subunit: leuC; 3-isopropylmalate/(R)-2-methylmalate dehydratase small subunit: leuD.
Step 4: D-erythro-3-Methylmalate => 2-Oxobutanoate. 2-Oxobutanoate + CO2 + NADH + H+ <=> D-erythro-3-Methylmalate + NAD+ (R00994, EC 1.1.1.85). Catalysed by 3-isopropylmalate dehydrogenase: LTT66_01710, LTT66_22850.

Further reactions
L-Threonine => 2-Oxobutanoate. L-Threonine <=> 2-Oxobutanoate + Ammonia (R00996, EC 4.3.1.19). Catalysed by threonine dehydratase: ilvA (LTT66_01350), ilvA (LTT66_02170), LTT66_05025, LTT66_20990.
3-Methyl-2-oxobutanoic acid <=> L-Valine. L-Valine + Pyruvate <=> 3-Methyl-2-oxobutanoic acid + L-Alanine (R01215, EC 2.6.1.66). Catalysed by alanine-synthesizing transaminase: LTT66_10325.
L-Leucine <=> 4-Methyl-2-oxopentanoate. L-Leucine + 2-Oxoglutarate <=> 4-Methyl-2-oxopentanoate + L-Glutamate (R01090, EC 2.6.1.42). Catalysed by branched-chain amino acid aminotransferase: LTT66_02855, LTT66_14325.

Modules complete in this genome
Valine/isoleucine biosynthesis, pyruvate => valine / 2-oxobutanoate => isoleucine (M00019)
Isoleucine biosynthesis, threonine => 2-oxobutanoate => isoleucine (M00570)
Leucine biosynthesis, 2-oxoisovalerate => 2-oxoisocaproate (M00432)
